Base excision repair - Streptococcus suivaginalis
KEGG pathway ssuv03410
Organism: Streptococcus suivaginalis (Prokaryotes > Bacteria > Bacilli > Streptococcus)
Derived from the reference map by orthology, which does not show that the pathway is active here.
Only part of this genome's gene assignments is listed here.
Class: Genetic Information Processing > Replication and repair

Genes
- PXH68_09410: DNA-3-methyladenine glycosylase I [K01246; EC 3.2.2.20]
- ligA (PXH68_05660): DNA ligase (NAD+) [K01972; EC 6.5.1.2]
- polA (PXH68_06515): DNA polymerase I [K02335; EC 2.7.7.7]
- mutY (PXH68_04910): A/G-specific adenine glycosylase [K03575; EC 3.2.2.31]
- recJ (PXH68_05465): single-stranded-DNA-specific exonuclease [K07462; EC 3.1.-.-]
- mutM (PXH68_06605): formamidopyrimidine-DNA glycosylase [K10563; EC 3.2.2.23, 4.2.99.18]
- nth (PXH68_04725): endonuclease III [K10773; EC 3.2.2.-, 4.2.99.18]
